L-lysine biosynthesis via DAP pathway in Pigmentiphaga aceris

Class: Amino-acid biosynthesis. Proteins placed by automatic annotation (unreviewed entries).

Sub-pathway: (S)-tetrahydrodipicolinate from L-aspartate
Step 1 of 4: aspartate kinase (EC 2.7.2.4). Genes: FXN63_07095 (A0A5C0ATF2)
  L-aspartate + ATP = 4-phospho-L-aspartate + ADP [RHEA:23776]
Step 2 of 4: aspartate-semialdehyde dehydrogenase (EC 1.2.1.11). Genes: asd (FXN63_14875, A0A5C0AXA3)
  L-aspartate 4-semialdehyde + phosphate + NADP(+) = 4-phospho-L-aspartate + NADPH + H(+) [RHEA:24284]
Step 3 of 4: 4-hydroxy-tetrahydrodipicolinate synthase (EC 4.3.3.7). Genes: dapA (FXN63_01945, A0A5C0AVQ0), dapA (FXN63_10420, A0A5C0AWR5), dapA (FXN63_06850, A0A5C0AXM3), dapA (FXN63_17880, A0A5C0AYQ9), dapA (FXN63_24835, A0A5C0B2E9)
  L-aspartate 4-semialdehyde + pyruvate = (2S,4S)-4-hydroxy-2,3,4,5-tetrahydrodipicolinate + H2O + H(+) [RHEA:34171]
Step 4 of 4: 4-hydroxy-tetrahydrodipicolinate reductase (EC 1.17.1.8). Genes: dapB (FXN63_16180, A0A5C0B3U7)
  (S)-2,3,4,5-tetrahydrodipicolinate + NAD(+) + H2O = (2S,4S)-4-hydroxy-2,3,4,5-tetrahydrodipicolinate + NADH + H(+) [RHEA:35323]
  (S)-2,3,4,5-tetrahydrodipicolinate + NADP(+) + H2O = (2S,4S)-4-hydroxy-2,3,4,5-tetrahydrodipicolinate + NADPH + H(+) [RHEA:35331]

Sub-pathway: LL-2,6-diaminopimelate from (S)-tetrahydrodipicolinate (succinylase route)
Step 1 of 3: 2,3,4,5-tetrahydropyridine-2,6-dicarboxylate N-succinyltransferase (EC 2.3.1.117). Genes: dapD (FXN63_14230, A0A5C0AWL9)
  (S)-2,3,4,5-tetrahydrodipicolinate + succinyl-CoA + H2O = (S)-2-succinylamino-6-oxoheptanedioate + CoA [RHEA:17325]
Step 3 of 3: succinyl-diaminopimelate desuccinylase (EC 3.5.1.18). Genes: dapE (FXN63_14235, A0A5C0AZL1), FXN63_19660 (A0A5C0B0A8)
  N-succinyl-(2S,6S)-2,6-diaminopimelate + H2O = (2S,6S)-2,6-diaminopimelate + succinate [RHEA:22608]

Sub-pathway: DL-2,6-diaminopimelate from LL-2,6-diaminopimelate
Step 1 of 1: diaminopimelate epimerase (EC 5.1.1.7). Genes: dapF (FXN63_09955, A0A5C0B3L8), dapF (FXN63_02525, A0A5C0B5B3)
  (2S,6S)-2,6-diaminopimelate = meso-2,6-diaminopimelate [RHEA:15393]

Sub-pathway: L-lysine from DL-2,6-diaminopimelate
Step 1 of 1: diaminopimelate decarboxylase (EC 4.1.1.20). Genes: lysA (FXN63_00190, A0A5C0ATX7), lysA (FXN63_24810, A0A5C0B7I6)
  meso-2,6-diaminopimelate + H(+) = L-lysine + CO2 [RHEA:15101]
